Murein Biosynthesis in Aquiflexum balticum DSM 16537
Subsystem of EMBL GEMs Aquiflexum balticum DSM 16537, a genome-scale metabolic model of Aquiflexum balticum DSM 16537. It holds 12 reactions and 5 genes.
The model file names no subsystems; reactions are grouped by the subsystem or pathway that their identifiers have in BiGG, VMH, KEGG or MetaCyc, so a group may be only a fragment of its pathway.

1. Murein D,D-carboxypeptidase (murein5p3p) (periplasm), EC 3.4.16.4
   H2O + Two linked disacharide pentapeptide and tripeptide murein units (uncrosslinked, middle of chain) → D-Alanine + Two linked disacharide tetrapeptide and tripeptide murein units (uncrosslinked, middle of chain)  (periplasm)
   Genes: WP_084123516.1

2. Murein L,D-carboxypeptidase (murein4p3p) (periplasm), EC 3.4.17.13
   H2O + Two linked disacharide tetrapeptide and tripeptide murein units (uncrosslinked, middle of chain) → D-Alanine + Two linked disacharide tripeptide murein units (uncrosslinked, middle of chain)  (periplasm)

3. Murein polymerizing transglycosylase
   2 Undecaprenyl-diphospho-N-acetylmuramoyl-(N-acetylglucosamine)-L-ala-D-glu-meso-2,6-diaminopimeloyl-D-ala-D-ala [cytosol] → 2 H+ [cytosol] + 2 Undecaprenyl diphosphate [cytosol] + Two linked disacharide pentapeptide murein units (uncrosslinked, middle of chain) [periplasm]
   Genes: WP_084118552.1 or WP_084119131.1 or WP_084119687.1

4. Murein crosslinking transpeptidase 1A:(A2pm->D-ala) (periplasm)
   Two linked disacharide pentapeptide murein units (uncrosslinked, middle of chain) → D-Alanine + Two disacharide linked murein units, pentapeptide crosslinked tetrapeptide (A2pm->D-ala) (middle of chain)  (periplasm)
   Genes: WP_084118678.1 or WP_084119131.1

5. Murein D,D-carboxypeptidase (murein5px4p) (periplasm), EC 3.4.16.4
   H2O + Two disacharide linked murein units, pentapeptide crosslinked tetrapeptide (A2pm->D-ala) (middle of chain) → D-Alanine + Two disacharide linked murein units, tetrapeptide corsslinked tetrapeptide (A2pm->D-ala) (middle of chain)  (periplasm)
   Genes: WP_084123516.1

6. Murein crosslinking transpeptidase 1B:(A2pm->A2pm) (periplasm)
   Two linked disacharide pentapeptide murein units (uncrosslinked, middle of chain) → D-Alanyl-D-alanine + Two disacharide linked murein units, pentapeptide corsslinked tripeptide (A2pm->A2pm) (middle of chain)  (periplasm)
   Genes: WP_084118678.1 or WP_084119131.1

7. Murein D,D-carboxypeptidase (murein5p5p) (periplasm), EC 3.4.16.4
   H2O + Two linked disacharide pentapeptide murein units (uncrosslinked, middle of chain) → D-Alanine + Two linked disacharide pentapeptide and tetrapeptide murein units (uncrosslinked, middle of chain)  (periplasm)
   Genes: WP_084123516.1

8. Murein D,D-carboxypeptidase (murein5p4p) (periplasm), EC 3.4.16.4
   H2O + Two linked disacharide pentapeptide and tetrapeptide murein units (uncrosslinked, middle of chain) → D-Alanine + Two linked disacharide tetrapeptide murein units (uncrosslinked, middle of chain)  (periplasm)
   Genes: WP_084123516.1

9. Murein L,D-carboxypeptidase (murein4p4p) (periplasm), EC 3.4.17.13
   H2O + Two linked disacharide tetrapeptide murein units (uncrosslinked, middle of chain) → D-Alanine + Two linked disacharide tetrapeptide and tripeptide murein units (uncrosslinked, middle of chain)  (periplasm)

10. Murein polymerizing transglycosylase 2 (three linked units)
   Undecaprenyl-diphospho-N-acetylmuramoyl-(N-acetylglucosamine)-L-ala-D-glu-meso-2,6-diaminopimeloyl-D-ala-D-ala [cytosol] + Two linked disacharide pentapeptide murein units (uncrosslinked, middle of chain) [periplasm] → H+ [cytosol] + Undecaprenyl diphosphate [cytosol] + Three linked disacharide pentapeptide murein units (uncrosslinked, middle of chain) [periplasm]
   Genes: WP_084119131.1 or WP_084119687.1

11. Murein crosslinking transpeptidase 1A:(A2pm->D-ala) (periplasm)
   Three linked disacharide pentapeptide murein units (uncrosslinked, middle of chain) → 2 D-Alanine + Three disacharide linked murein units (pentapeptide crosslinked tetrapeptide (A2pm->D-ala) tetrapeptide corsslinked tetrapeptide (A2pm->D-ala)) (middle of chain)  (periplasm)
   Genes: WP_084118678.1 or WP_084119131.1

12. Murein D,D-carboxypeptidase (murein5px4px4p) (periplasm), EC 3.4.16.4
   H2O + Three disacharide linked murein units (pentapeptide crosslinked tetrapeptide (A2pm->D-ala) tetrapeptide corsslinked tetrapeptide (A2pm->D-ala)) (middle of chain) → D-Alanine + Three disacharide linked murein units (tetrapeptide crosslinked tetrapeptide (A2pm->D-ala) & tetrapeptide corsslinked tetrapeptide (A2pm->D-ala)) (middle of chain)  (periplasm)
   Genes: WP_084123516.1